Organism: Galerina marginata CBS 339.88. Proteins placed by automatic annotation (unreviewed entries).

Sub-pathway: N(2)-acetyl-L-ornithine from L-glutamate
Step 1 of 4: amino-acid N-acetyltransferase (EC 2.3.1.1). Genes: GALMADRAFT_132058 (A0A067TQ64)
  L-glutamate + acetyl-CoA = N-acetyl-L-glutamate + CoA + H(+) [RHEA:24292]
Step 1 of 4: amino-acid N-acetyltransferase (EC 2.3.1.1); glutamate N-acetyltransferase (EC 2.3.1.35). Genes: GALMADRAFT_75778 (A0A067STF9)
  L-glutamate + acetyl-CoA = N-acetyl-L-glutamate + CoA + H(+) [RHEA:24292]
  N(2)-acetyl-L-ornithine + L-glutamate = N-acetyl-L-glutamate + L-ornithine [RHEA:15349]
Step 2 of 4: acetylglutamate kinase (EC 2.7.2.8). Genes: GALMADRAFT_127797 (A0A067STR7)
  N-acetyl-L-glutamate + ATP = N-acetyl-L-glutamyl 5-phosphate + ADP [RHEA:14629]

Not placed at a step:
Other members. Genes: GALMADRAFT_257563 (A0A067SAS1), GALMADRAFT_132842 (A0A067TJR0)

Pathway: L-arginine biosynthesis (amino-acid biosynthesis) in Galerina marginata CBS 339.88.
